Coenzyme A biosynthesis in Nitrosomonas nitrosa

Class: Cofactor biosynthesis. Proteins placed by automatic annotation (unreviewed entries).

Sub-pathway: CoA from (R)-pantothenate
Step 1 of 5: pantothenate kinase (EC 2.7.1.33). Genes: coaX (SAMN05421880_101131, A0A1I4L2G9)
  (R)-pantothenate + ATP = (R)-4'-phosphopantothenate + ADP + H(+) [RHEA:16373]
Step 3 of 5: phosphopantothenoylcysteine decarboxylase (EC 4.1.1.36); phosphopantothenate--cysteine ligase (CTP) (EC 6.3.2.5). Genes: coaBC (SAMN05421880_12819, A0A1I4T1N2)
  N-[(R)-4-phosphopantothenoyl]-L-cysteine + H(+) = (R)-4'-phosphopantetheine + CO2 [RHEA:16793]
  (R)-4'-phosphopantothenate + L-cysteine + CTP = N-[(R)-4-phosphopantothenoyl]-L-cysteine + CMP + diphosphate + H(+) [RHEA:19397]
Step 4 of 5: pantetheine-phosphate adenylyltransferase (EC 2.7.7.3). Genes: coaD (SAMN05421880_11728, A0A1I4R1A4)
  (R)-4'-phosphopantetheine + ATP + H(+) = 3'-dephospho-CoA + diphosphate [RHEA:19801]
Step 5 of 5: dephospho-CoA kinase (EC 2.7.1.24). Genes: coaE (SAMN05421880_11151, A0A1I4PIK1)
  3'-dephospho-CoA + ATP = ADP + CoA + H(+) [RHEA:18245]
